A KEGG organism pathway
Organism: Chloracidobacterium validum (Prokaryotes > Bacteria > Acidobacteriota > Chloracidobacterium)
The steps and any description are KEGG's general ones. This genome's genes are matched to them by orthology.

## Reaction sequence 1
1) 5-Phospho-alpha-D-ribose 1-diphosphate + L-Glutamine => 5-Phosphoribosylamine. 5-Phosphoribosylamine + Diphosphate + L-Glutamate <=> L-Glutamine + 5-Phospho-alpha-D-ribose 1-diphosphate + H2O (R01072, EC 2.4.2.14). Catalysed by amidophosphoribosyltransferase: J8C06_06385.
2) 5-Phosphoribosylamine => 5'-Phosphoribosylglycinamide. ATP + 5-Phosphoribosylamine + Glycine <=> ADP + Orthophosphate + 5'-Phosphoribosylglycinamide (R04144, EC 6.3.4.13). Catalysed by phosphoribosylamine---glycine ligase: purD (J8C06_02795).
3) 5'-Phosphoribosylglycinamide => 5'-Phosphoribosyl-N-formylglycinamide. 10-Formyltetrahydrofolate + 5'-Phosphoribosylglycinamide <=> Tetrahydrofolate + 5'-Phosphoribosyl-N-formylglycinamide (R04325, EC 2.1.2.2). Catalysed by phosphoribosylglycinamide formyltransferase 1: J8C06_09210.
4) 5'-Phosphoribosyl-N-formylglycinamide => 2-(Formamido)-N1-(5'-phosphoribosyl)acetamidine. ATP + 5'-Phosphoribosyl-N-formylglycinamide + L-Glutamine + H2O <=> ADP + Orthophosphate + 2-(Formamido)-N1-(5'-phosphoribosyl)acetamidine + L-Glutamate (R04463, EC 6.3.5.3). Catalysed by phosphoribosylformylglycinamidine synthase subunit PurS: purS (J8C06_06550); phosphoribosylformylglycinamidine synthase subunit PurQ / glutaminase: purQ (J8C06_00455); phosphoribosylformylglycinamidine synthase subunit PurL: purL (J8C06_11050).
5) 2-(Formamido)-N1-(5'-phosphoribosyl)acetamidine => Aminoimidazole ribotide. ATP + 2-(Formamido)-N1-(5'-phosphoribosyl)acetamidine <=> ADP + Orthophosphate + Aminoimidazole ribotide (R04208, EC 6.3.3.1). Catalysed by phosphoribosylformylglycinamidine cyclo-ligase: J8C06_06940.
6) Aminoimidazole ribotide => 5-Carboxyamino-1-(5-phospho-D-ribosyl)imidazole. ATP + Aminoimidazole ribotide + HCO3- <=> ADP + Orthophosphate + 5-Carboxyamino-1-(5-phospho-D-ribosyl)imidazole (R07404, EC 6.3.4.18). Catalysed by 5-(carboxyamino)imidazole ribonucleotide synthase: J8C06_11885.
7) 5-Carboxyamino-1-(5-phospho-D-ribosyl)imidazole <=> 1-(5-Phospho-D-ribosyl)-5-amino-4-imidazolecarboxylate (R07405, EC 5.4.99.18). Catalysed by 5-(carboxyamino)imidazole ribonucleotide mutase: purE (J8C06_14245).
8) 1-(5-Phospho-D-ribosyl)-5-amino-4-imidazolecarboxylate <=> 1-(5'-Phosphoribosyl)-5-amino-4-(N-succinocarboxamide)-imidazole. ATP + 1-(5-Phospho-D-ribosyl)-5-amino-4-imidazolecarboxylate + L-Aspartate <=> ADP + Orthophosphate + 1-(5'-Phosphoribosyl)-5-amino-4-(N-succinocarboxamide)-imidazole (R04591, EC 6.3.2.6). Catalysed by phosphoribosylaminoimidazole-succinocarboxamide synthase: J8C06_01530.
9) 1-(5'-Phosphoribosyl)-5-amino-4-(N-succinocarboxamide)-imidazole <=> 1-(5'-Phosphoribosyl)-5-amino-4-imidazolecarboxamide. 1-(5'-Phosphoribosyl)-5-amino-4-(N-succinocarboxamide)-imidazole <=> Fumarate + 1-(5'-Phosphoribosyl)-5-amino-4-imidazolecarboxamide (R04559, EC 4.3.2.2). Catalysed by adenylosuccinate lyase: J8C06_05470.
10) 1-(5'-Phosphoribosyl)-5-amino-4-imidazolecarboxamide => 1-(5'-Phosphoribosyl)-5-formamido-4-imidazolecarboxamide. 10-Formyltetrahydrofolate + 1-(5'-Phosphoribosyl)-5-amino-4-imidazolecarboxamide <=> Tetrahydrofolate + 1-(5'-Phosphoribosyl)-5-formamido-4-imidazolecarboxamide (R04560, EC 2.1.2.3). Catalysed by phosphoribosylaminoimidazolecarboxamide formyltransferase / IMP cyclohydrolase: purH (J8C06_02970).
11) 1-(5'-Phosphoribosyl)-5-formamido-4-imidazolecarboxamide <=> IMP. IMP + H2O <=> 1-(5'-Phosphoribosyl)-5-formamido-4-imidazolecarboxamide (R01127, EC 3.5.4.10). Catalysed by phosphoribosylaminoimidazolecarboxamide formyltransferase / IMP cyclohydrolase: purH.

## Reaction sequence 2
1) IMP => Xanthosine 5'-phosphate. IMP + NAD+ + H2O <=> Xanthosine 5'-phosphate + NADH + H+ (R01130, EC 1.1.1.205). Catalysed by IMP dehydrogenase: guaB (J8C06_08920).
2) Xanthosine 5'-phosphate => GMP. ATP + Xanthosine 5'-phosphate + Ammonia <=> AMP + Diphosphate + GMP (R01230, EC 6.3.5.2). Catalysed by GMP synthase (glutamine-hydrolysing): J8C06_06920, guaA (J8C06_08825). Alternatively: ATP + Xanthosine 5'-phosphate + L-Glutamine + H2O <=> AMP + Diphosphate + GMP + L-Glutamate (R01231, EC 6.3.5.2). Catalysed by GMP synthase (glutamine-hydrolysing): J8C06_06920, guaA.
3) GMP <=> GDP. ATP + GMP <=> ADP + GDP (R00332, EC 2.7.4.8). Catalysed by guanylate kinase: gmk (J8C06_08645).
4) GDP <=> GTP. ATP + GDP <=> ADP + GTP (R00330, EC 2.7.4.6). Catalysed by nucleoside-diphosphate kinase: ndk (J8C06_08925).

## Reaction sequence 3
1) IMP => N6-(1,2-Dicarboxyethyl)-AMP. GTP + IMP + L-Aspartate <=> GDP + Orthophosphate + N6-(1,2-Dicarboxyethyl)-AMP (R01135, EC 6.3.4.4). Catalysed by adenylosuccinate synthase: J8C06_14200.
2) N6-(1,2-Dicarboxyethyl)-AMP => AMP. N6-(1,2-Dicarboxyethyl)-AMP <=> Fumarate + AMP (R01083, EC 4.3.2.2). Catalysed by adenylosuccinate lyase: J8C06_05470.
3) AMP <=> ADP. ATP + AMP <=> 2 ADP (R00127, EC 2.7.4.3). Catalysed by adenylate kinase: J8C06_03350.
4) ADP <=> ATP. ATP + NDP <=> ADP + Nucleoside triphosphate (R00331, EC 2.7.4.6). Catalysed by nucleoside-diphosphate kinase: ndk.

## Reaction sequence 4
1) ADP => dADP. dADP + Thioredoxin disulfide + H2O <=> Thioredoxin + ADP (R02017, EC 1.17.4.1). Catalysed by ribonucleoside-diphosphate reductase alpha chain: J8C06_14860; ribonucleoside-diphosphate reductase beta chain: J8C06_14865.
2) dADP <=> dATP. ATP + dADP <=> ADP + dATP (R01137, EC 2.7.4.6). Catalysed by nucleoside-diphosphate kinase: ndk.
3) New starting compound: GDP => dGDP. dGDP + Thioredoxin disulfide + H2O <=> GDP + Thioredoxin (R02019, EC 1.17.4.1). Catalysed by ribonucleoside-diphosphate reductase alpha chain: J8C06_14860; ribonucleoside-diphosphate reductase beta chain: J8C06_14865.
4) dGDP <=> dGTP. ATP + dGDP <=> ADP + dGTP (R01857, EC 2.7.4.6). Catalysed by nucleoside-diphosphate kinase: ndk.
5) New starting compound: CDP => dCDP. dCDP + Thioredoxin disulfide + H2O <=> Thioredoxin + CDP (R02024, EC 1.17.4.1). Catalysed by ribonucleoside-diphosphate reductase alpha chain: J8C06_14860; ribonucleoside-diphosphate reductase beta chain: J8C06_14865.
6) dCDP => dCTP. ATP + dCDP <=> ADP + dCTP (R02326, EC 2.7.4.6). Catalysed by nucleoside-diphosphate kinase: ndk.
7) New starting compound: UDP => dUDP. dUDP + Thioredoxin disulfide + H2O <=> Thioredoxin + UDP (R02018, EC 1.17.4.1). Catalysed by ribonucleoside-diphosphate reductase alpha chain: J8C06_14860; ribonucleoside-diphosphate reductase beta chain: J8C06_14865.
8) dUDP => dUTP. ATP + dUDP <=> ADP + dUTP (R02331, EC 2.7.4.6). Catalysed by nucleoside-diphosphate kinase: ndk.

## Reaction sequence 5 (genes listed for only part of it)
1) AMP => IMP. Reaction R00181. No gene is listed for this step.
2) IMP => Inosine. IMP + H2O <=> Inosine + Orthophosphate (R01126, EC 3.1.3.5). Catalysed by 5'-nucleotidase: J8C06_13890; 5'/3'-nucleotidase: surE (J8C06_04400).
3) From the substrate of step 1: AMP => Adenosine. AMP + H2O <=> Adenosine + Orthophosphate (R00183, EC 3.1.3.5). Catalysed by 5'-nucleotidase: J8C06_13890; 5'/3'-nucleotidase: surE.
4) Adenosine => Inosine. Adenosine + H2O <=> Inosine + Ammonia (R01560, EC 3.5.4.4). Catalysed by purine-nucleoside/S-methyl-5'-thioadenosine phosphorylase / adenosine deaminase: pgeF (J8C06_04840).
5) Inosine <=> Hypoxanthine. Inosine + Orthophosphate <=> Hypoxanthine + alpha-D-Ribose 1-phosphate (R01863, EC 2.4.2.1). Catalysed by purine-nucleoside phosphorylase: J8C06_04610; purine-nucleoside/S-methyl-5'-thioadenosine phosphorylase / adenosine deaminase: pgeF.
6) Hypoxanthine => Xanthine. Reaction R01768 or R01769. No gene is listed for this step.
7) Xanthine => Urate. Reaction R02103 or R02107. No gene is listed for this step.

## Reaction sequence 6 (genes listed for only part of it)
1) GMP => Guanosine. GMP + H2O <=> Guanosine + Orthophosphate (R01227, EC 3.1.3.5). Catalysed by 5'-nucleotidase: J8C06_13890; 5'/3'-nucleotidase: surE.
2) Guanosine <=> Guanine. Guanosine + Orthophosphate <=> Guanine + alpha-D-Ribose 1-phosphate (R02147, EC 2.4.2.1). Catalysed by purine-nucleoside phosphorylase: J8C06_04610; purine-nucleoside/S-methyl-5'-thioadenosine phosphorylase / adenosine deaminase: pgeF.
3) Guanine => Xanthine. Reaction R01676. No gene is listed for this step.
4) Xanthine => Urate. Reaction R02103 or R02107. No gene is listed for this step.

## Further reactions
* D-Ribose 5-phosphate => 5-Phospho-alpha-D-ribose 1-diphosphate. ATP + D-Ribose 5-phosphate <=> AMP + 5-Phospho-alpha-D-ribose 1-diphosphate (R01049, EC 2.7.6.1). Catalysed by ribose-phosphate pyrophosphokinase: J8C06_06575.
* 1-(5'-Phosphoribosyl)-5-amino-4-imidazolecarboxamide <=> 5-Amino-4-imidazolecarboxyamide. 1-(5'-Phosphoribosyl)-5-amino-4-imidazolecarboxamide + Diphosphate <=> 5-Amino-4-imidazolecarboxyamide + 5-Phospho-alpha-D-ribose 1-diphosphate (R04378, EC 2.4.2.7). Catalysed by adenine phosphoribosyltransferase: J8C06_12590.
* Hypoxanthine => IMP. IMP + Diphosphate <=> Hypoxanthine + 5-Phospho-alpha-D-ribose 1-diphosphate (R01132, EC 2.4.2.8). Catalysed by hypoxanthine phosphoribosyltransferase: hpt (J8C06_09425).
* Adenine <=> Deoxyadenosine. Deoxyadenosine + Orthophosphate <=> Adenine + 2-Deoxy-D-ribose 1-phosphate (R02557, EC 2.4.2.1). Catalysed by purine-nucleoside phosphorylase: J8C06_04610.
* dAMP <=> dADP. ATP + dAMP <=> ADP + dADP (R01547, EC 2.7.4.3). Catalysed by adenylate kinase: J8C06_03350.
* dAMP <=> Deoxyadenosine. dAMP + H2O <=> Deoxyadenosine + Orthophosphate (R02088, EC 3.1.3.5). Catalysed by 5'-nucleotidase: J8C06_13890; 5'/3'-nucleotidase: surE.
* Deoxyinosine <=> Hypoxanthine. Deoxyinosine + Orthophosphate <=> Hypoxanthine + 2-Deoxy-D-ribose 1-phosphate (R02748, EC 2.4.2.1). Catalysed by purine-nucleoside phosphorylase: J8C06_04610.
* AMP <=> Adenine. AMP + Diphosphate <=> Adenine + 5-Phospho-alpha-D-ribose 1-diphosphate (R00190, EC 2.4.2.7). Catalysed by adenine phosphoribosyltransferase: J8C06_12590.
* Adenosine <=> Adenine. Adenosine + Orthophosphate <=> Adenine + alpha-D-Ribose 1-phosphate (R01561, EC 2.4.2.1). Catalysed by purine-nucleoside phosphorylase: J8C06_04610; purine-nucleoside/S-methyl-5'-thioadenosine phosphorylase / adenosine deaminase: pgeF.
* Xanthine => Xanthosine 5'-phosphate. Xanthosine 5'-phosphate + Diphosphate <=> Xanthine + 5-Phospho-alpha-D-ribose 1-diphosphate (R02142, EC 2.4.2.8). Catalysed by hypoxanthine phosphoribosyltransferase: hpt.
* Xanthosine 5'-phosphate => Xanthosine. Xanthosine 5'-phosphate + H2O <=> Xanthosine + Orthophosphate (R02719, EC 3.1.3.5). Catalysed by 5'-nucleotidase: J8C06_13890; 5'/3'-nucleotidase: surE.
* Xanthosine <=> Xanthine. Xanthosine + Orthophosphate <=> Xanthine + alpha-D-Ribose 1-phosphate (R02297, EC 2.4.2.1). Catalysed by purine-nucleoside phosphorylase: J8C06_04610.
* ADP => P1,P4-Bis(5'-adenosyl)tetraphosphate. ADP + ATP <=> Orthophosphate + P1,P4-Bis(5'-adenosyl)tetraphosphate (R00126, EC 2.7.7.53). Catalysed by ATP adenylyltransferase: J8C06_00590.
* ATP => AMP. ATP + H2O <=> AMP + Diphosphate (R00087, EC 3.6.1.9). Catalysed by nucleoside triphosphate diphosphatase: mazG (J8C06_06775).
* ATP => 3',5'-Cyclic AMP. ATP <=> 3',5'-Cyclic AMP + Diphosphate (R00089, EC 4.6.1.1). Catalysed by adenylate cyclase: J8C06_11555; adenylate cyclase, class 2: cyaB (J8C06_03065).
* 3',5'-Cyclic AMP => AMP. 3',5'-Cyclic AMP + H2O <=> AMP (R00191, EC 3.1.4.53). Catalysed by 3',5'-cyclic-AMP phosphodiesterase: cpdA (J8C06_03815).
* ATP => dATP. ATP + Formate <=> dATP + CO2 + H2O (R11634, EC 1.1.98.6). Catalysed by ribonucleoside-triphosphate reductase (formate): J8C06_01295.
* Guanine => GMP. GMP + Diphosphate <=> Guanine + 5-Phospho-alpha-D-ribose 1-diphosphate (R01229, EC 2.4.2.8). Catalysed by hypoxanthine phosphoribosyltransferase: hpt.
* dGTP => dGMP. dGTP + H2O <=> dGMP + Diphosphate (R01855, EC 3.6.1.-). Catalysed by XTP/dITP diphosphohydrolase: rdgB (J8C06_11075).
* dGMP <=> Deoxyguanosine. dGMP + H2O <=> Deoxyguanosine + Orthophosphate (R01968, EC 3.1.3.5). Catalysed by 5'-nucleotidase: J8C06_13890; 5'/3'-nucleotidase: surE.
* dGMP <=> dGDP. ATP + dGMP <=> ADP + dGDP (R02090, EC 2.7.4.8). Catalysed by guanylate kinase: gmk.
* N6-Succino-2-amino-2'-deoxyadenylate => dZMP. N6-Succino-2-amino-2'-deoxyadenylate <=> dZMP + Fumarate (R12851, EC 4.3.2.2). Catalysed by adenylosuccinate lyase: J8C06_05470.
* dZMP => dZDP. dZMP + ATP <=> dZDP + ADP (R12852, EC 2.7.4.8). Catalysed by guanylate kinase: gmk.
* dZDP => dZTP. dZDP + ATP <=> dZTP + ADP (R12853, EC 2.7.4.6). Catalysed by nucleoside-diphosphate kinase: ndk.
* Deoxyguanosine <=> Guanine. Deoxyguanosine + Orthophosphate <=> Guanine + 2-Deoxy-D-ribose 1-phosphate (R01969, EC 2.4.2.1). Catalysed by purine-nucleoside phosphorylase: J8C06_04610.
* GTP => GMP. GTP + H2O <=> GMP + Diphosphate (R00426, EC 3.6.1.9). Catalysed by nucleoside triphosphate diphosphatase: mazG.
* GTP => Guanosine 3'-diphosphate 5'-triphosphate. ATP + GTP <=> AMP + Guanosine 3'-diphosphate 5'-triphosphate (R00429, EC 2.7.6.5). Catalysed by GTP diphosphokinase / guanosine-3',5'-bis(diphosphate) 3'-diphosphatase: J8C06_00545.
* Guanosine 3'-diphosphate 5'-triphosphate <=> Guanosine 3',5'-bis(diphosphate). Guanosine 3'-diphosphate 5'-triphosphate + H2O <=> Guanosine 3',5'-bis(diphosphate) + Orthophosphate (R03409, EC 3.6.1.11, 3.6.1.40). Catalysed by exopolyphosphatase / guanosine-5'-triphosphate,3'-diphosphate pyrophosphatase: J8C06_00010.
* Guanosine 3',5'-bis(diphosphate) <=> GDP. Guanosine 3',5'-bis(diphosphate) + H2O <=> GDP + Diphosphate (R00336, EC 3.1.7.2). Catalysed by GTP diphosphokinase / guanosine-3',5'-bis(diphosphate) 3'-diphosphatase: J8C06_00545.
* GTP => 3',5'-Cyclic GMP. GTP <=> 3',5'-Cyclic GMP + Diphosphate (R00434, EC 4.6.1.1). Catalysed by adenylate cyclase: J8C06_11555; adenylate cyclase, class 2: cyaB.
* GTP => dGTP. GTP + Formate <=> dGTP + CO2 + H2O (R11633, EC 1.1.98.6). Catalysed by ribonucleoside-triphosphate reductase (formate): J8C06_01295.
* IDP <=> ITP. ATP + IDP <=> ADP + ITP (R00722, EC 2.7.4.6). Catalysed by nucleoside-diphosphate kinase: ndk.
* ITP => IMP. ITP + H2O <=> IMP + Diphosphate (R00720, EC 3.6.1.66). Catalysed by XTP/dITP diphosphohydrolase: rdgB; nucleoside triphosphate diphosphatase: mazG.
* ADP-ribose => D-Ribose 5-phosphate. ADP-ribose + H2O <=> AMP + D-Ribose 5-phosphate (R01054, EC 3.6.1.13, 3.6.1.-). Catalysed by ADP-ribose diphosphatase: J8C06_05700, J8C06_06690.
* XTP => Xanthosine 5'-phosphate. XTP + H2O <=> Xanthosine 5'-phosphate + Diphosphate (R02720, EC 3.6.1.66). Catalysed by XTP/dITP diphosphohydrolase: rdgB.
* dIDP <=> dITP. ATP + dIDP <=> ADP + dITP (R03530, EC 2.7.4.6). Catalysed by nucleoside-diphosphate kinase: ndk.
* dITP => 2'-Deoxyinosine 5'-phosphate. dITP + H2O <=> 2'-Deoxyinosine 5'-phosphate + Diphosphate (R03531, EC 3.6.1.66). Catalysed by XTP/dITP diphosphohydrolase: rdgB.
* 2',3'-Cyclic AMP => 3'-AMP. 2',3'-Cyclic AMP + H2O <=> 3'-AMP (R03537, EC 3.1.4.16). Catalysed by 2',3'-cyclic-nucleotide 2'-phosphodiesterase / 3'-nucleotidase: J8C06_05890.
* 3'-AMP => Adenosine. 3'-AMP + H2O <=> Adenosine + Orthophosphate (R01562, EC 3.1.3.6). Catalysed by 2',3'-cyclic-nucleotide 2'-phosphodiesterase / 3'-nucleotidase: J8C06_05890; 5'/3'-nucleotidase: surE.
* 2',3'-Cyclic GMP => Guanosine 3'-phosphate. 2',3'-Cyclic GMP + H2O <=> Guanosine 3'-phosphate (R05135, EC 3.1.4.16). Catalysed by 2',3'-cyclic-nucleotide 2'-phosphodiesterase / 3'-nucleotidase: J8C06_05890.
* Guanosine 3'-phosphate => Guanosine. Guanosine 3'-phosphate + H2O <=> Guanosine + Orthophosphate (R02148, EC 3.1.3.6). Catalysed by 2',3'-cyclic-nucleotide 2'-phosphodiesterase / 3'-nucleotidase: J8C06_05890; 5'/3'-nucleotidase: surE.
* Adenylyl sulfate => P1,P4-Bis(5'-adenosyl)tetraphosphate. Adenylyl sulfate + ATP <=> Sulfate + P1,P4-Bis(5'-adenosyl)tetraphosphate (R01618, EC 2.7.7.53). Catalysed by ATP adenylyltransferase: J8C06_00590.

The pathway described above: Purine metabolism - Chloracidobacterium validum
KEGG pathway cvl00230
Class: Metabolism > Nucleotide metabolism

## Modules complete in this genome
* De novo purine biosynthesis, PRPP + glutamine => IMP (M00048)
* Adenine ribonucleotide biosynthesis, IMP => ADP,ATP (M00049)
* Guanine ribonucleotide biosynthesis, IMP => GDP,GTP (M00050)
* Deoxyribonucleotide biosynthesis, ADP/GDP/CDP/UDP => dATP/dGTP/dCTP/dUTP (M00053)
* PRPP biosynthesis, ribose-5P => PRPP (M00005)
